# Photosynthesis > photophosphorylation > photosystem II > photosynthetic acclimation > non-photochemical quenching (NPQ) > qE/qZ-type quenching > regulatory protein (FLAP1)

Organism: Zea mays
Source: MapMan bin assignment (MapMan store resource 537)

Genes assigned to this bin (2):
- LOC103643842 (uncharacterized LOC103643842)
- LOC100274109 (uncharacterized LOC100274109)

Identifier: 1.1.1.5.3.1.4
Parent bin: Photosynthesis > photophosphorylation > photosystem II > photosynthetic acclimation > non-photochemical quenching (NPQ) > qE/qZ-type quenching
